A KEGG organism pathway
Organism: Hibiscus syriacus (Rose-of-Sharon) (Eukaryotes > Plants > Eudicots > Mallow family)
Projected from a reference pathway through KEGG orthologs, so not all of it need apply to this organism.

[Interactions and regulation (reference wiring, genes placed by orthology)]
  Key: -> activation, -| inhibition, => induced expression, =| repressed expression, --- binding, -+- dissociation, ..> indirect effect, -/- lost interaction, ... state change.
  the complex of 120114182 [FLS2] group (120114182 [FLS2], 120139855 [FLS2], 120147773 [FLS2], 120148147 [FLS2], 120159088 [FLS2], 120160389 [FLS2], 120160624 [FLS2], 120164999 [FLS2], 120214365 [FLS2], 120218184 [FLS2]) + 120149694 [BAK1] group (120149694 [BAK1], 120150866 [BAK1], 120171427 [BAK1], 120175611 [BAK1], 120214961 [BAK1]) -> 120129956 [MEKK1] group (120129956 [MEKK1], 120152900 [MEKK1], 120156013 [MEKK1], 120180410 [MEKK1], 120191180 [MEKK1], 120203104 [MEKK1], 120218591 [MEKK1]) (indirect effect)
  120129956 [MEKK1] group -> 120148712 [MKK2] group (120148712 [MKK2], 120149952 [MKK2], 120156603 [MKK2], 120166401 [MKK2], 120180076 [MKK2], 120183658 [MKK2], 120192330 [MKK2], 120201360 [MKK2], 120218786 [MKK2]) (phosphorylation)
  120148712 [MKK2] group -> 120119798 [MPK4] group (120119798 [MPK4], 120120787 [MPK4], 120153485 [MPK4], 120155231 [MPK4], 120173216 [MPK4], 120186882 [MPK4], 120188895 [MPK4], 120193473 [MPK4], 120201517 [MPK4], 120207204 [MPK4], 120215651 [MPK4]) (phosphorylation)
  120119798 [MPK4] group -> 120210969 [MKS1] (phosphorylation)
  120210969 [MKS1] -> 120116012 [WRKY33] group (120116012 [WRKY33], 120129271 [WRKY33], 120148217 [WRKY33], 120150992 [WRKY33], 120179203 [WRKY33], 120188304 [WRKY33], 120206307 [WRKY33])
  the complex of 120129956 [MEKK1] group + 120114182 [FLS2] group + 120149694 [BAK1] group -> 120129956 [MEKK1] group (indirect effect)
  120191478 [MKK4_5]/120194422 [MKK4_5] -> 120129956 [MEKK1] group; 120131430 [MPK3] group (120131430 [MPK3], 120148180 [MPK3], 120182737 [MPK3], 120115078 [MPK6], 120126232 [MPK6], 120135208 [MPK6], 120146694 [MPK6], 120152907 [MPK6], 120169534 [MPK6], 120200728 [MPK6], 120218017 [MPK6], 120219493 [MPK6]) (phosphorylation)
  120131430 [MPK3] group -> 120146580 [VIP1] group (120146580 [VIP1], 120152658 [VIP1], 120154310 [VIP1], 120154466 [VIP1], 120180557 [VIP1], 120206733 [VIP1]); 120114402 [ACS1_2_6] group (120114402 [ACS1_2_6], 120123602 [ACS1_2_6], 120125776 [ACS1_2_6], 120127418 [ACS1_2_6], 120132884 [ACS1_2_6], 120140468 [ACS1_2_6], 120141053 [ACS1_2_6], 120146373 [ACS1_2_6], 120155229 [ACS1_2_6], 120173238 [ACS1_2_6], 120186829 [ACS1_2_6], 120193725 [ACS1_2_6], 120208090 [ACS1_2_6]) (phosphorylation)
  120131430 [MPK3] group -> 120136298 [WRKY22] group (120136298 [WRKY22], 120153488 [WRKY22], 120161004 [WRKY22], 120199604 [WRKY22], 120208092 [WRKY22], 120215642 [WRKY22], 120114342 [WRKY29], 120120790 [WRKY29], 120123628 [WRKY29], 120146365 [WRKY29], 120166826 [WRKY29], 120173299 [WRKY29], 120193486 [WRKY29]) (indirect effect)
  120146580 [VIP1] group => 120134255 [PR1] group (120134255 [PR1], 120136693 [PR1], 120142062 [PR1], 120155503 [PR1], 120155529 [PR1], 120157937 [PR1], 120199900 [PR1], 120202586 [PR1], 120203484 [PR1], 120203488 [PR1])
  120153263 [OXI1]/120164949 [OXI1]/120200939 [OXI1] -> 120128525 [ndk] group (120128525 [ndk], 120135017 [ndk], 120161167 [ndk], 120178560 [ndk], 120191915 [ndk], 120199563 [ndk], 120202575 [ndk], 120206545 [ndk], 120213963 [ndk]); 120131430 [MPK3] group; 120147207 [ANP1] group (120147207 [ANP1], 120151175 [ANP1], 120152606 [ANP1], 120154807 [ANP1], 120163956 [ANP1], 120167256 [ANP1]) (indirect effect)
  120147207 [ANP1] group -> 120191478 [MKK4_5]/120194422 [MKK4_5] (phosphorylation)
  120128525 [ndk] group -> 120131430 [MPK3] group (phosphorylation)
  120159394 [TMEM222] group (120159394 [TMEM222], 120185590 [TMEM222], 120196685 [TMEM222], 120212526 [TMEM222]) -> 120143717 [ETR]
  120143717 [ETR] -> 120157828 [CTR1] group (120157828 [CTR1], 120162102 [CTR1], 120165667 [CTR1], 120177866 [CTR1], 120211720 [CTR1], 120219116 [CTR1])
  120157828 [CTR1] group -| 120214496 [EIN2] (indirect effect)
  120157828 [CTR1] group -| 120114880 [MKK9] group (120114880 [MKK9], 120118685 [MKK9], 120143848 [MKK9], 120184031 [MKK9], 120186594 [MKK9], 120200903 [MKK9]) (phosphorylation)
  120114880 [MKK9] group -> 120131430 [MPK3] group (phosphorylation)
  120131430 [MPK3] group -> 120115338 [EIN3] group (120115338 [EIN3], 120119148 [EIN3], 120124475 [EIN3], 120131312 [EIN3], 120134959 [EIN3], 120141878 [EIN3], 120148299 [EIN3], 120150246 [EIN3], 120159993 [EIN3], 120162335 [EIN3], 120180723 [EIN3], 120182536 [EIN3], 120194345 [EIN3], 120196137 [EIN3], 120215271 [EIN3]) (phosphorylation)
  120115338 [EIN3] group => 120115021 [ERF1] group (120115021 [ERF1], 120117843 [ERF1], 120117844 [ERF1], 120120119 [ERF1], 120124626 [ERF1], 120124627 [ERF1], 120126881 [ERF1], 120129704 [ERF1], 120133622 [ERF1], 120143501 [ERF1], 120153233 [ERF1], 120153584 [ERF1], 120153854 [ERF1], 120154786 [ERF1], 120158161 [ERF1], 120161296 [ERF1], 120161713 [ERF1], 120163709 [ERF1], 120164946 [ERF1], 120172506 [ERF1], 120172507 [ERF1], 120172508 [ERF1], 120179877 [ERF1], 120179966 [ERF1], 120186350 [ERF1], 120188664 [ERF1], 120188836 [ERF1], 120189054 [ERF1], 120189055 [ERF1], 120189803 [ERF1], 120193387 [ERF1], 120193538 [ERF1], 120204819 [ERF1], 120208138 [ERF1], 120208862 [ERF1], 120212538 [ERF1], 120218294 [ERF1], 120218870 [ERF1])
  120115021 [ERF1] group => 120123214 [CHIB] group (120123214 [CHIB], 120145522 [CHIB], 120147080 [CHIB], 120147929 [CHIB], 120151413 [CHIB], 120161706 [CHIB], 120162991 [CHIB], 120163044 [CHIB], 120171412 [CHIB], 120171413 [CHIB], 120192629 [CHIB], 120197099 [CHIB], 120199903 [CHIB], 120214699 [CHIB], 120214742 [CHIB], 120214744 [CHIB])
  120132451 [MKK3]/120208372 [MKK3] -> 120114708 [MPK1_2] group (120114708 [MPK1_2], 120190637 [MPK1_2], 120191175 [MPK1_2], 120218632 [MPK1_2], 120122496 [MPK7_14], 120132593 [MPK7_14], 120140778 [MPK7_14], 120141709 [MPK7_14], 120153074 [MPK7_14], 120200238 [MPK7_14], 120216362 [MPK7_14]) (phosphorylation)
  120114708 [MPK1_2] group => 120134255 [PR1] group (indirect effect)
  120132451 [MKK3]/120208372 [MKK3] -> 120115078 [MPK6] group (120115078 [MPK6], 120126232 [MPK6], 120135208 [MPK6], 120146694 [MPK6], 120152907 [MPK6], 120169534 [MPK6], 120200728 [MPK6], 120218017 [MPK6], 120219493 [MPK6]) (phosphorylation)
  120115078 [MPK6] group -| 120145174 [MYC2] group (120145174 [MYC2], 120160086 [MYC2], 120162783 [MYC2], 120164221 [MYC2], 120165006 [MYC2], 120172333 [MYC2], 120199492 [MYC2]) (phosphorylation)
  120145174 [MYC2] group =| 120123214 [CHIB] group
  120128951 [XRN4]/120177454 [XRN4] -| 120117680 [EBF1_2] group (120117680 [EBF1_2], 120132326 [EBF1_2], 120132333 [EBF1_2], 120135791 [EBF1_2], 120138499 [EBF1_2], 120144658 [EBF1_2], 120149221 [EBF1_2], 120149813 [EBF1_2], 120150782 [EBF1_2], 120157369 [EBF1_2], 120166380 [EBF1_2], 120184937 [EBF1_2], 120203868 [EBF1_2], 120218980 [EBF1_2]) (indirect effect)
  120117680 [EBF1_2] group -| 120115338 [EIN3] group (ubiquitination)
  120124807 [PYL] group (120124807 [PYL], 120125337 [PYL], 120133466 [PYL], 120140751 [PYL], 120141150 [PYL], 120148684 [PYL], 120153497 [PYL], 120173275 [PYL], 120176528 [PYL], 120177757 [PYL], 120186001 [PYL], 120204549 [PYL], 120205870 [PYL]) -| 120114831 [PP2C] group (120114831 [PP2C], 120115403 [PP2C], 120116327 [PP2C], 120125914 [PP2C], 120132130 [PP2C], 120133351 [PP2C], 120144594 [PP2C], 120148414 [PP2C], 120148763 [PP2C], 120149568 [PP2C], 120150127 [PP2C], 120152569 [PP2C], 120154191 [PP2C], 120156349 [PP2C], 120156851 [PP2C], 120162019 [PP2C], 120162565 [PP2C], 120165962 [PP2C], 120176469 [PP2C], 120179797 [PP2C], 120180327 [PP2C], 120183675 [PP2C], 120184108 [PP2C], 120190426 [PP2C], 120192362 [PP2C], 120192569 [PP2C], 120197415 [PP2C], 120202654 [PP2C], 120210635 [PP2C], 120212483 [PP2C], 120213318 [PP2C], 120215850 [PP2C])
  120114831 [PP2C] group -| 120123606 [SNRK2] group (120123606 [SNRK2], 120128070 [SNRK2], 120128835 [SNRK2], 120130465 [SNRK2], 120132784 [SNRK2], 120133972 [SNRK2], 120136141 [SNRK2], 120138164 [SNRK2], 120138976 [SNRK2], 120139495 [SNRK2], 120145471 [SNRK2], 120155944 [SNRK2], 120164384 [SNRK2], 120169651 [SNRK2], 120171394 [SNRK2], 120172342 [SNRK2], 120179288 [SNRK2], 120181273 [SNRK2], 120202153 [SNRK2], 120204977 [SNRK2], 120206845 [SNRK2], 120206880 [SNRK2], 120209445 [SNRK2], 120211225 [SNRK2], 120214863 [SNRK2], 120216907 [SNRK2]) (dephosphorylation)
  120123606 [SNRK2] group -> 120194746 [MAPKKK17_18]/120198484 [MAPKKK17_18]/120202391 [MAPKKK17_18] (indirect effect)
  120194746 [MAPKKK17_18]/120198484 [MAPKKK17_18]/120202391 [MAPKKK17_18] -> 120132451 [MKK3]/120208372 [MKK3]
  120148712 [MKK2] group -> 120120787 [MPK4] group (120119798 [MPK4], 120120787 [MPK4], 120153485 [MPK4], 120155231 [MPK4], 120173216 [MPK4], 120186882 [MPK4], 120188895 [MPK4], 120193473 [MPK4], 120201517 [MPK4], 120207204 [MPK4], 120215651 [MPK4], 120115078 [MPK6], 120126232 [MPK6], 120135208 [MPK6], 120146694 [MPK6], 120152907 [MPK6], 120169534 [MPK6], 120200728 [MPK6], 120218017 [MPK6], 120219493 [MPK6]) (phosphorylation)
  120114893 [CALM] group (120114893 [CALM], 120116395 [CALM], 120118405 [CALM], 120122258 [CALM], 120124330 [CALM], 120132128 [CALM], 120133134 [CALM], 120134965 [CALM], 120136000 [CALM], 120141992 [CALM], 120143437 [CALM], 120143698 [CALM], 120144189 [CALM], 120145742 [CALM], 120149980 [CALM], 120152539 [CALM], 120155516 [CALM], 120155752 [CALM], 120156877 [CALM], 120158509 [CALM], 120159676 [CALM], 120162235 [CALM], 120164718 [CALM], 120167691 [CALM], 120168128 [CALM], 120170356 [CALM], 120172598 [CALM], 120174462 [CALM], 120176263 [CALM], 120181624 [CALM], 120183303 [CALM], 120187235 [CALM], 120187854 [CALM], 120189293 [CALM], 120190689 [CALM], 120193870 [CALM], 120195599 [CALM], 120203266 [CALM], 120203344 [CALM], 120208388 [CALM], 120209104 [CALM], 120211681 [CALM], 120212981 [CALM], 120214476 [CALM]) -> 120140539 [MPK8]
  120140539 [MPK8] =| 120117255 [RBOH] group (120117255 [RBOH], 120123604 [RBOH], 120138449 [RBOH], 120149913 [RBOH], 120157589 [RBOH], 120163341 [RBOH], 120173290 [RBOH], 120194198 [RBOH], 120197505 [RBOH], 120197871 [RBOH], 120215919 [RBOH]) (indirect effect)
  120117255 [RBOH] group => 120153263 [OXI1]/120164949 [OXI1]/120200939 [OXI1] (indirect effect)
  120132451 [MKK3]/120208372 [MKK3] -> 120140539 [MPK8] (phosphorylation)
  120207509 [EPF1_2] -> 120167842 [ER]/120205172 [ER]/120209554 [ER]
  120167842 [ER]/120205172 [ER]/120209554 [ER] -> 120117355 [YDA] group (120117355 [YDA], 120158672 [YDA], 120168698 [YDA], 120198792 [YDA], 120214329 [YDA])
  120117355 [YDA] group -> 120191478 [MKK4_5]/120194422 [MKK4_5] (phosphorylation)
  120131430 [MPK3] group -| 120116516 [SPCH] group (120116516 [SPCH], 120165920 [SPCH], 120184052 [SPCH], 120206429 [SPCH], 120210735 [SPCH], 120215725 [SPCH]) (phosphorylation)

[Genes]
  120128525: nucleoside diphosphate kinase B-like [K00940; EC 2.7.4.6]
  120135017: nucleoside diphosphate kinase 3-like isoform X1 [K00940; EC 2.7.4.6]
  120161167: nucleoside diphosphate kinase [K00940; EC 2.7.4.6]
  120178560: nucleoside diphosphate kinase II, chloroplastic-like [K00940; EC 2.7.4.6]
  120191915: nucleoside diphosphate kinase 3-like [K00940; EC 2.7.4.6]
  120199563: nucleoside diphosphate kinase B [K00940; EC 2.7.4.6]
  120202575: nucleoside diphosphate kinase 3-like isoform X1 [K00940; EC 2.7.4.6]
  120206545: nucleoside diphosphate kinase 3-like [K00940; EC 2.7.4.6]
  120213963: nucleoside diphosphate kinase 2, chloroplastic-like [K00940; EC 2.7.4.6]
  120114893: calmodulin-like [K02183]
  120116395: calmodulin-7-like [K02183]
  120118405: calmodulin [K02183]
  120122258: probable calcium-binding protein CML47 [K02183]
  120124330: calmodulin-7-like [K02183]
  120132128: calmodulin-7 [K02183]
  120133134: calmodulin-like [K02183]
  120134965: calcium-binding protein CP1-like [K02183]
  120136000: probable calcium-binding protein CML46 [K02183]
  120141992: calmodulin-7 [K02183]
  120143437: calmodulin-7 [K02183]
  120143698: calmodulin-like [K02183]
  120144189: calmodulin-7 [K02183]
  120145742: calmodulin-7 [K02183]
  120149980: calmodulin-7-like [K02183]
  120152539: calcium-binding protein CP1-like [K02183]
  120155516: calmodulin-7 [K02183]
  120155752: calcium-binding protein CP1-like [K02183]
  120156877: calmodulin-7 [K02183]
  120158509: calcium-binding protein CP1-like [K02183]
  120159676: probable calcium-binding protein CML45 [K02183]
  120162235: calmodulin-7-like [K02183]
  120164718: calmodulin-2/4-like [K02183]
  120167691: calmodulin-2/4-like [K02183]
  120168128: calmodulin-7 isoform X1 [K02183]
  120170356: calmodulin-2/4-like isoform X1 [K02183]
  120172598: calmodulin [K02183]
  120174462: probable calcium-binding protein CML47 [K02183]
  120176263: probable calcium-binding protein CML46 [K02183]
  120181624: probable calcium-binding protein CML46 [K02183]
  120183303: calmodulin-7-like [K02183]
  120187235: probable calcium-binding protein CML45 [K02183]
  120187854: probable calcium-binding protein CML46 [K02183]
  120189293: calmodulin-2/4-like [K02183]
  120190689: probable calcium-binding protein CML46 [K02183]
  120193870: calmodulin-7-like [K02183]
  120195599: calmodulin-like [K02183]
  120203266: calmodulin [K02183]
  120203344: calmodulin-7 [K02183]
  120208388: probable calcium-binding protein CML46 [K02183]
  120209104: calmodulin-5/6/7/8 [K02183]
  120211681: calmodulin-7 [K02183]
  120212981: probable calcium-binding protein CML46 [K02183]
  120214476: probable calcium-binding protein CML46 [K02183]
  120127009: LOW QUALITY PROTEIN: catalase isozyme 2-like [K03781; EC 1.11.1.6]
  120130628: catalase isozyme 2-like [K03781; EC 1.11.1.6]
  120141579: catalase isozyme 2-like [K03781; EC 1.11.1.6]
  120157237: catalase isozyme 1-like [K03781; EC 1.11.1.6]
  120190079: catalase isozyme 1 [K03781; EC 1.11.1.6]
  120194774: catalase isozyme 1-like [K03781; EC 1.11.1.6]
  120198362: catalase isozyme 1-like isoform X1 [K03781; EC 1.11.1.6]
  120216246: catalase isozyme 2-like [K03781; EC 1.11.1.6]
  120191478: mitogen-activated protein kinase kinase 5-like [K13413; EC 2.7.12.2]
  120194422: mitogen-activated protein kinase kinase 5-like [K13413; EC 2.7.12.2]
  120129956: mitogen-activated protein kinase kinase kinase 1-like [K13414; EC 2.7.11.25]
  120152900: mitogen-activated protein kinase kinase kinase 1-like [K13414; EC 2.7.11.25]
  120156013: mitogen-activated protein kinase kinase kinase 1-like [K13414; EC 2.7.11.25]
  120180410: mitogen-activated protein kinase kinase kinase 1-like isoform X1 [K13414; EC 2.7.11.25]
  120191180: mitogen-activated protein kinase kinase kinase 1-like [K13414; EC 2.7.11.25]
  120203104: mitogen-activated protein kinase kinase kinase 1-like [K13414; EC 2.7.11.25]
  120218591: mitogen-activated protein kinase kinase kinase 1-like [K13414; EC 2.7.11.25]
  120149694: BRASSINOSTEROID INSENSITIVE 1-associated receptor kinase 1-like isoform X1 [K13416; EC 2.7.10.1, 2.7.11.1]
  120150866: BRASSINOSTEROID INSENSITIVE 1-associated receptor kinase 1-like [K13416; EC 2.7.10.1, 2.7.11.1]
  120171427: BRASSINOSTEROID INSENSITIVE 1-associated receptor kinase 1-like isoform X1 [K13416; EC 2.7.10.1, 2.7.11.1]
  120175611: BRASSINOSTEROID INSENSITIVE 1-associated receptor kinase 1-like isoform X1 [K13416; EC 2.7.10.1, 2.7.11.1]
  120214961: BRASSINOSTEROID INSENSITIVE 1-associated receptor kinase 1-like [K13416; EC 2.7.10.1, 2.7.11.1]
  120114182: probable inactive leucine-rich repeat receptor kinase XIAO [K13420; EC 2.7.11.1]
  120139855: LRR receptor-like serine/threonine-protein kinase EFR [K13420; EC 2.7.11.1]
  120147773: probable leucine-rich repeat receptor-like protein kinase At2g33170 [K13420; EC 2.7.11.1]
  120148147: LRR receptor-like serine/threonine-protein kinase EFR [K13420; EC 2.7.11.1]
  120159088: probable leucine-rich repeat receptor-like protein kinase At1g35710 [K13420; EC 2.7.11.1]
  120160389: putative receptor-like protein kinase At3g47110 isoform X1 [K13420; EC 2.7.11.1]
  120160624: LRR receptor-like serine/threonine-protein kinase EFR [K13420; EC 2.7.11.1]
  120164999: probable leucine-rich repeat receptor-like protein kinase At5g63930 [K13420; EC 2.7.11.1]
  120214365: probable LRR receptor-like serine/threonine-protein kinase At3g47570 [K13420; EC 2.7.11.1]
  120218184: LRR receptor-like serine/threonine-protein kinase FLS2 [K13420; EC 2.7.11.1]
  120145174: transcription factor MYC2-like isoform X1 [K13422]
  120160086: transcription factor MYC2-like [K13422]
  120162783: transcription factor MYC2-like [K13422]
  120164221: transcription factor MYC2-like [K13422]
  120165006: transcription factor MYC2-like [K13422]
  120172333: transcription factor MYC2-like [K13422]
  120199492: transcription factor MYC2-like [K13422]
  120116012: probable WRKY transcription factor 33 [K13424]
  120129271: LOW QUALITY PROTEIN: probable WRKY transcription factor 26 [K13424]
  120148217: probable WRKY transcription factor 26 [K13424]
  120150992: probable WRKY transcription factor 33 [K13424]
  120179203: WRKY transcription factor WRKY24-like [K13424]
  120188304: probable WRKY transcription factor 33 isoform X1 [K13424]
  120206307: WRKY transcription factor WRKY24-like [K13424]
  120136298: WRKY transcription factor 22-like [K13425]
  120153488: WRKY transcription factor 22-like [K13425]
  120161004: WRKY transcription factor 22-like [K13425]
  120199604: WRKY transcription factor 22-like [K13425]
  120208092: WRKY transcription factor 22-like [K13425]
  120215642: WRKY transcription factor 22-like isoform X1 [K13425]
  120114342: WRKY transcription factor 22-like [K13426]
  120120790: probable WRKY transcription factor 29 isoform X1 [K13426]
  120123628: probable WRKY transcription factor 29 [K13426]
  120146365: probable WRKY transcription factor 29 [K13426]
  120166826: probable WRKY transcription factor 29 [K13426]
  120173299: probable WRKY transcription factor 27 [K13426]
  120193486: WRKY transcription factor 22-like isoform X1 [K13426]
  120117255: respiratory burst oxidase [K13447; EC 1.6.3.-, 1.11.1.-]
  120123604: respiratory burst oxidase [K13447; EC 1.6.3.-, 1.11.1.-]
  120138449: respiratory burst oxidase [K13447; EC 1.6.3.-, 1.11.1.-]
  120149913: respiratory burst oxidase [K13447; EC 1.6.3.-, 1.11.1.-]
  120157589: respiratory burst oxidase [K13447; EC 1.6.3.-, 1.11.1.-]
  120163341: respiratory burst oxidase [K13447; EC 1.6.3.-, 1.11.1.-]
  120173290: respiratory burst oxidase [K13447; EC 1.6.3.-, 1.11.1.-]
  120194198: respiratory burst oxidase [K13447; EC 1.6.3.-, 1.11.1.-]
  120197505: respiratory burst oxidase [K13447; EC 1.6.3.-, 1.11.1.-]
  120197871: respiratory burst oxidase [K13447; EC 1.6.3.-, 1.11.1.-]
  120215919: respiratory burst oxidase [K13447; EC 1.6.3.-, 1.11.1.-]
  120134255: pathogenesis-related protein 1 [K13449]
  120136693: pathogenesis-related protein 1 [K13449]
  120142062: pathogenesis-related protein 1 [K13449]
  120155503: pathogenesis-related protein 1 [K13449]
  120155529: pathogenesis-related protein 1 [K13449]
  120157937: pathogenesis-related protein 1 [K13449]
  120199900: pathogenesis-related protein 1 [K13449]
  120202586: pathogenesis-related protein 1 [K13449]
  120203484: pathogenesis-related protein 1 [K13449]
  120203488: pathogenesis-related protein 1 [K13449]
  120124807: abscisic acid receptor PYL8-like [K14496]
  120125337: abscisic acid receptor PYL2-like [K14496]
  120133466: abscisic acid receptor PYL11-like [K14496]
  120140751: abscisic acid receptor PYR1-like [K14496]
  120141150: abscisic acid receptor PYL9-like [K14496]
  120148684: abscisic acid receptor PYL4-like [K14496]
  120153497: abscisic acid receptor PYL9-like [K14496]
  120173275: abscisic acid receptor PYL8-like [K14496]
  120176528: abscisic acid receptor PYL4-like [K14496]
  120177757: abscisic acid receptor PYR1-like [K14496]
  120186001: abscisic acid receptor PYL8-like [K14496]
  120204549: abscisic acid receptor PYL4-like [K14496]
  120205870: abscisic acid receptor PYL11-like [K14496]
  120114831: protein phosphatase 2C 77-like [K14497; EC 3.1.3.16]
  120115403: protein phosphatase 2C 37-like [K14497; EC 3.1.3.16]
  120116327: probable protein phosphatase 2C 24 [K14497; EC 3.1.3.16]
  120125914: probable protein phosphatase 2C 75 [K14497; EC 3.1.3.16]
  120132130: protein phosphatase 2C 77-like [K14497; EC 3.1.3.16]
  120133351: protein phosphatase 2C 16-like [K14497; EC 3.1.3.16]
  120144594: probable protein phosphatase 2C 6 [K14497; EC 3.1.3.16]
  120148414: probable protein phosphatase 2C 24 [K14497; EC 3.1.3.16]
  120148763: protein phosphatase 2C 56-like [K14497; EC 3.1.3.16]
  120149568: protein phosphatase 2C 77-like [K14497; EC 3.1.3.16]
  120150127: protein phosphatase 2C 77-like [K14497; EC 3.1.3.16]
  120152569: LOW QUALITY PROTEIN: probable protein phosphatase 2C 8 [K14497; EC 3.1.3.16]
  120154191: protein phosphatase 2C 37-like [K14497; EC 3.1.3.16]
  120156349: protein phosphatase 2C 37-like [K14497; EC 3.1.3.16]
  120156851: protein phosphatase 2C 77-like [K14497; EC 3.1.3.16]
  120162019: protein phosphatase 2C 37-like [K14497; EC 3.1.3.16]
  120162565: protein phosphatase 2C 56-like [K14497; EC 3.1.3.16]
  120165962: protein phosphatase 2C 51-like [K14497; EC 3.1.3.16]
  120176469: protein phosphatase 2C 37-like [K14497; EC 3.1.3.16]
  120179797: protein phosphatase 2C 53-like [K14497; EC 3.1.3.16]
  120180327: probable protein phosphatase 2C 24 [K14497; EC 3.1.3.16]
  120183675: protein phosphatase 2C 53-like [K14497; EC 3.1.3.16]
  120184108: probable protein phosphatase 2C 75 [K14497; EC 3.1.3.16]
  120190426: protein phosphatase 2C 16-like isoform X1 [K14497; EC 3.1.3.16]
  120192362: protein phosphatase 2C 56-like [K14497; EC 3.1.3.16]
  120192569: protein phosphatase 2C 53-like isoform X1 [K14497; EC 3.1.3.16]
  120197415: LOW QUALITY PROTEIN: probable protein phosphatase 2C 6 [K14497; EC 3.1.3.16]
  120202654: protein phosphatase 2C 51-like [K14497; EC 3.1.3.16]
  120210635: protein phosphatase 2C 51-like [K14497; EC 3.1.3.16]
  120212483: probable protein phosphatase 2C 75 isoform X1 [K14497; EC 3.1.3.16]
  120213318: protein phosphatase 2C 37-like isoform X1 [K14497; EC 3.1.3.16]
  120215850: probable protein phosphatase 2C 8 [K14497; EC 3.1.3.16]
  120123606: serine/threonine-protein kinase SAPK1-like [K14498; EC 2.7.11.1]
  120128070: serine/threonine-protein kinase SRK2E-like [K14498; EC 2.7.11.1]
  120128835: serine/threonine-protein kinase SAPK3-like isoform X1 [K14498; EC 2.7.11.1]
  120130465: serine/threonine-protein kinase SAPK10-like isoform X1 [K14498; EC 2.7.11.1]
  120132784: serine/threonine-protein kinase SAPK1-like [K14498; EC 2.7.11.1]
  120133972: serine/threonine-protein kinase SRK2B-like [K14498; EC 2.7.11.1]
  120136141: serine/threonine-protein kinase SRK2I-like [K14498; EC 2.7.11.1]
  120138164: serine/threonine-protein kinase SRK2I-like isoform X1 [K14498; EC 2.7.11.1]
  120138976: serine/threonine-protein kinase SRK2I-like [K14498; EC 2.7.11.1]
  120139495: serine/threonine-protein kinase SRK2A-like [K14498; EC 2.7.11.1]
  120145471: serine/threonine-protein kinase SRK2A-like [K14498; EC 2.7.11.1]
  120155944: serine/threonine-protein kinase SAPK2-like isoform X1 [K14498; EC 2.7.11.1]
  120164384: serine/threonine-protein kinase SAPK3-like [K14498; EC 2.7.11.1]
  120169651: serine/threonine-protein kinase SRK2A-like [K14498; EC 2.7.11.1]
  120171394: serine/threonine-protein kinase SRK2E isoform X1 [K14498; EC 2.7.11.1]
  120172342: serine/threonine-protein kinase SAPK3-like [K14498; EC 2.7.11.1]
  120179288: serine/threonine-protein kinase SRK2A-like [K14498; EC 2.7.11.1]
  120181273: serine/threonine-protein kinase SRK2I-like [K14498; EC 2.7.11.1]
  120202153: serine/threonine-protein kinase SAPK1-like [K14498; EC 2.7.11.1]
  120204977: serine/threonine-protein kinase SRK2A isoform X1 [K14498; EC 2.7.11.1]
  120206845: serine/threonine-protein kinase SAPK1-like isoform X1 [K14498; EC 2.7.11.1]
  120206880: serine/threonine-protein kinase SRK2I-like [K14498; EC 2.7.11.1]
  120209445: serine/threonine-protein kinase SAPK2-like [K14498; EC 2.7.11.1]
  120211225: serine/threonine-protein kinase SRK2A-like isoform X1 [K14498; EC 2.7.11.1]
  120214863: serine/threonine-protein kinase SRK2E-like [K14498; EC 2.7.11.1]
  120216907: serine/threonine-protein kinase SAPK1-like isoform X1 [K14498; EC 2.7.11.1]
  120143717: probable ethylene response sensor 1 [K14509; EC 2.7.13.-]
  120157828: serine/threonine-protein kinase CTR1-like [K14510; EC 2.7.11.1]
  120162102: serine/threonine-protein kinase CTR1-like [K14510; EC 2.7.11.1]
  120165667: serine/threonine-protein kinase CTR1-like [K14510; EC 2.7.11.1]
  120177866: serine/threonine-protein kinase CTR1-like isoform X1 [K14510; EC 2.7.11.1]
  120211720: serine/threonine-protein kinase CTR1-like [K14510; EC 2.7.11.1]
  120219116: serine/threonine-protein kinase CTR1-like isoform X1 [K14510; EC 2.7.11.1]
  120115078: mitogen-activated protein kinase homolog MMK1-like [K14512; EC 2.7.11.24]
  120126232: mitogen-activated protein kinase homolog MMK1-like [K14512; EC 2.7.11.24]
  120135208: mitogen-activated protein kinase homolog MMK1-like [K14512; EC 2.7.11.24]
  120146694: mitogen-activated protein kinase homolog MMK1-like [K14512; EC 2.7.11.24]
  120152907: mitogen-activated protein kinase homolog MMK1-like [K14512; EC 2.7.11.24]
  120169534: mitogen-activated protein kinase homolog MMK1-like [K14512; EC 2.7.11.24]
  120200728: mitogen-activated protein kinase homolog MMK1-like [K14512; EC 2.7.11.24]
  120218017: mitogen-activated protein kinase homolog MMK1-like [K14512; EC 2.7.11.24]
  120219493: mitogen-activated protein kinase homolog MMK1 [K14512; EC 2.7.11.24]
  120214496: ethylene-insensitive protein 2-like isoform X1 [K14513]
  120115338: protein ETHYLENE INSENSITIVE 3-like [K14514]
  120119148: putative ETHYLENE INSENSITIVE 3-like 4 protein [K14514]
  120124475: ETHYLENE INSENSITIVE 3-like 3 protein [K14514]
  120131312: protein ETHYLENE INSENSITIVE 3-like [K14514]
  120134959: protein ETHYLENE INSENSITIVE 3-like [K14514]
  120141878: LOW QUALITY PROTEIN: putative ETHYLENE INSENSITIVE 3-like 4 protein [K14514]
  120148299: protein ETHYLENE INSENSITIVE 3-like [K14514]
  120150246: protein ETHYLENE INSENSITIVE 3-like [K14514]
  120159993: protein ETHYLENE INSENSITIVE 3-like [K14514]
  120162335: protein ETHYLENE INSENSITIVE 3-like [K14514]
  120180723: protein ETHYLENE INSENSITIVE 3-like [K14514]
  120182536: ETHYLENE INSENSITIVE 3-like 3 protein isoform X1 [K14514]
  120194345: protein ETHYLENE INSENSITIVE 3-like [K14514]
  120196137: protein ETHYLENE INSENSITIVE 3-like [K14514]
  120215271: protein ETHYLENE INSENSITIVE 3-like [K14514]
  120117680: EIN3-binding F-box protein 1-like [K14515]
  120132326: EIN3-binding F-box protein 1-like [K14515]
  120132333: EIN3-binding F-box protein 1-like [K14515]
  120135791: EIN3-binding F-box protein 1-like [K14515]
  120138499: EIN3-binding F-box protein 1-like isoform X1 [K14515]
  120144658: EIN3-binding F-box protein 1-like [K14515]
  120149221: EIN3-binding F-box protein 1-like [K14515]
  120149813: EIN3-binding F-box protein 1-like [K14515]
  120150782: EIN3-binding F-box protein 1-like [K14515]
  120157369: EIN3-binding F-box protein 1-like [K14515]
  120166380: EIN3-binding F-box protein 1-like [K14515]
  120184937: EIN3-binding F-box protein 1-like isoform X1 [K14515]
  120203868: EIN3-binding F-box protein 1-like [K14515]
  120218980: EIN3-binding F-box protein 1-like [K14515]
  120115021: ethylene-responsive transcription factor 1B-like [K14516]
  120117843: ethylene-response factor C3-like [K14516]
  120117844: ethylene-response factor C3-like [K14516]
  120120119: ethylene-response factor C3-like [K14516]
  120124626: ethylene-response factor C3-like [K14516]
  120124627: ethylene-response factor C3-like [K14516]
  120126881: ethylene-response factor C3-like [K14516]
  120129704: ethylene-response factor C3-like [K14516]
  120133622: ethylene-response factor C3-like [K14516]
  120143501: ethylene-response factor C3-like [K14516]
  120153233: ethylene-response factor C3-like [K14516]
  120153584: ethylene-response factor C3-like [K14516]
  120153854: ethylene-response factor C3-like [K14516]
  120154786: ethylene-response factor C3-like [K14516]
  120158161: ethylene-response factor C3-like [K14516]
  120161296: ethylene-response factor C3-like [K14516]
  120161713: ethylene-responsive transcription factor 1B-like [K14516]
  120163709: ethylene-response factor C3-like [K14516]
  120164946: ethylene-responsive transcription factor 1B-like [K14516]
  120172506: ethylene-responsive transcription factor 1B-like [K14516]
  120172507: ethylene-response factor C3-like [K14516]
  120172508: ethylene-response factor C3-like [K14516]
  120179877: ethylene-responsive transcription factor 1B-like [K14516]
  120179966: ethylene-response factor C3-like [K14516]
  120186350: ethylene-response factor C3-like [K14516]
  120188664: ethylene-response factor C3-like [K14516]
  120188836: ethylene-response factor C3-like [K14516]
  120189054: ethylene-response factor C3-like [K14516]
  120189055: ethylene-response factor C3-like [K14516]
  120189803: ethylene-response factor C3-like [K14516]
  120193387: ethylene-responsive transcription factor 1B-like [K14516]
  120193538: ethylene-response factor C3-like [K14516]
  120204819: ethylene-responsive transcription factor 1B-like [K14516]
  120208138: ethylene-responsive transcription factor 1B-like [K14516]
  120208862: ethylene-response factor C3-like [K14516]
  120212538: ethylene-responsive transcription factor 1B-like isoform X1 [K14516]
  120218294: ethylene-response factor C3-like [K14516]
  120218870: ethylene-responsive transcription factor 1B-like [K14516]
  120117404: probable copper-transporting ATPase HMA5 [K17686; EC 7.2.2.8]
  120120485: copper-transporting ATPase RAN1-like [K17686; EC 7.2.2.8]
  120157057: LOW QUALITY PROTEIN: copper-transporting ATPase HMA4-like [K17686; EC 7.2.2.8]
  120171489: copper-transporting ATPase PAA1, chloroplastic-like [K17686; EC 7.2.2.8]
  120173942: copper-transporting ATPase RAN1-like [K17686; EC 7.2.2.8]
  120190170: copper-transporting ATPase RAN1-like [K17686; EC 7.2.2.8]
  120192786: copper-transporting ATPase HMA4-like [K17686; EC 7.2.2.8]
  120201048: copper-transporting ATPase PAA2, chloroplastic-like [K17686; EC 7.2.2.8]
  120214941: LOW QUALITY PROTEIN: copper-transporting ATPase PAA1, chloroplastic-like [K17686; EC 7.2.2.8]
  120114708: mitogen-activated protein kinase homolog NTF3-like [K20535; EC 2.7.11.24]
  120190637: mitogen-activated protein kinase homolog NTF3-like [K20535; EC 2.7.11.24]
  120191175: mitogen-activated protein kinase homolog NTF3-like [K20535; EC 2.7.11.24]
  120218632: mitogen-activated protein kinase homolog NTF3 [K20535; EC 2.7.11.24]
  120131430: mitogen-activated protein kinase 3-like [K20536; EC 2.7.11.24]
  120148180: mitogen-activated protein kinase 3 isoform X1 [K20536; EC 2.7.11.24]
  120182737: mitogen-activated protein kinase 3-like [K20536; EC 2.7.11.24]
  120122496: mitogen-activated protein kinase 7 [K20537; EC 2.7.11.24]
  120132593: mitogen-activated protein kinase 7-like [K20537; EC 2.7.11.24]
  120140778: mitogen-activated protein kinase 7-like [K20537; EC 2.7.11.24]
  120141709: mitogen-activated protein kinase 7-like [K20537; EC 2.7.11.24]
  120153074: mitogen-activated protein kinase 7-like [K20537; EC 2.7.11.24]
  120200238: mitogen-activated protein kinase 7-like [K20537; EC 2.7.11.24]
  120216362: mitogen-activated protein kinase 7-like [K20537; EC 2.7.11.24]
  120140539: mitogen-activated protein kinase 8 [K20538; EC 2.7.11.24]
  120123214: endochitinase 2-like [K20547; EC 3.2.1.14]
  120145522: endochitinase 1-like [K20547; EC 3.2.1.14]
  120147080: endochitinase 1-like [K20547; EC 3.2.1.14]
  120147929: basic 30 kDa endochitinase-like [K20547; EC 3.2.1.14]
  120151413: endochitinase-like [K20547; EC 3.2.1.14]
  120161706: basic endochitinase-like [K20547; EC 3.2.1.14]
  120162991: endochitinase-like [K20547; EC 3.2.1.14]
  120163044: endochitinase-like [K20547; EC 3.2.1.14]
  120171412: endochitinase-like [K20547; EC 3.2.1.14]
  120171413: endochitinase-like [K20547; EC 3.2.1.14]
  120192629: basic endochitinase-like [K20547; EC 3.2.1.14]
  120197099: endochitinase-like [K20547; EC 3.2.1.14]
  120199903: endochitinase 2-like [K20547; EC 3.2.1.14]
  120214699: endochitinase-like [K20547; EC 3.2.1.14]
  120214742: endochitinase 2-like [K20547; EC 3.2.1.14]
  120214744: endochitinase-like [K20547; EC 3.2.1.14]
  120128951: 5'-3' exoribonuclease 4-like [K20553; EC 3.1.13.-]
  120177454: 5'-3' exoribonuclease 4-like [K20553; EC 3.1.13.-]
  120146580: transcription factor VIP1-like [K20557]
  120152658: transcription factor VIP1-like [K20557]
  120154310: transcription factor VIP1-like [K20557]
  120154466: transcription factor VIP1-like [K20557]
  120180557: transcription factor VIP1-like [K20557]
  120206733: transcription factor VIP1-like [K20557]
  120116516: transcription factor SPEECHLESS-like [K20558]
  120165920: transcription factor SPEECHLESS-like [K20558]
  120184052: transcription factor SPEECHLESS-like [K20558]
  120206429: transcription factor SPEECHLESS-like [K20558]
  120210735: transcription factor SPEECHLESS-like [K20558]
  120215725: transcription factor SPEECHLESS-like [K20558]
  120119798: mitogen-activated protein kinase homolog MMK2 [K20600; EC 2.7.11.24]
  120120787: mitogen-activated protein kinase 2-like [K20600; EC 2.7.11.24]
  120153485: mitogen-activated protein kinase homolog MMK2-like [K20600; EC 2.7.11.24]
  120155231: mitogen-activated protein kinase 4-like [K20600; EC 2.7.11.24]
  120173216: mitogen-activated protein kinase 2-like [K20600; EC 2.7.11.24]
  120186882: mitogen-activated protein kinase 2-like [K20600; EC 2.7.11.24]
  120188895: mitogen-activated protein kinase homolog MMK2-like [K20600; EC 2.7.11.24]
  120193473: mitogen-activated protein kinase 2-like [K20600; EC 2.7.11.24]
  120201517: mitogen-activated protein kinase homolog MMK2-like isoform X1 [K20600; EC 2.7.11.24]
  120207204: mitogen-activated protein kinase homolog MMK2-like [K20600; EC 2.7.11.24]
  120215651: mitogen-activated protein kinase homolog MMK2-like [K20600; EC 2.7.11.24]
  120148712: mitogen-activated protein kinase kinase 2-like isoform X1 [K20603; EC 2.7.12.2]
  120149952: mitogen-activated protein kinase kinase 2-like [K20603; EC 2.7.12.2]
  120156603: mitogen-activated protein kinase kinase 2-like [K20603; EC 2.7.12.2]
  120166401: mitogen-activated protein kinase kinase 2-like isoform X1 [K20603; EC 2.7.12.2]
  120180076: mitogen-activated protein kinase kinase 2-like [K20603; EC 2.7.12.2]
  120183658: mitogen-activated protein kinase kinase 2-like [K20603; EC 2.7.12.2]
  120192330: mitogen-activated protein kinase kinase 2-like [K20603; EC 2.7.12.2]
  120201360: mitogen-activated protein kinase kinase 2-like [K20603; EC 2.7.12.2]
  120218786: mitogen-activated protein kinase kinase 2-like isoform X1 [K20603; EC 2.7.12.2]
  120114880: mitogen-activated protein kinase kinase 9-like [K20604; EC 2.7.12.2]
  120118685: mitogen-activated protein kinase kinase 9-like [K20604; EC 2.7.12.2]
  120143848: mitogen-activated protein kinase kinase 9-like [K20604; EC 2.7.12.2]
  120184031: mitogen-activated protein kinase kinase 9-like [K20604; EC 2.7.12.2]
  120186594: mitogen-activated protein kinase kinase 9-like [K20604; EC 2.7.12.2]
  120200903: mitogen-activated protein kinase kinase 9-like [K20604; EC 2.7.12.2]
  120147207: mitogen-activated protein kinase kinase kinase NPK1-like isoform X1 [K20606; EC 2.7.11.25]
  120151175: mitogen-activated protein kinase kinase kinase NPK1-like [K20606; EC 2.7.11.25]
  120152606: LOW QUALITY PROTEIN: mitogen-activated protein kinase kinase kinase NPK1-like [K20606; EC 2.7.11.25]
  120154807: mitogen-activated protein kinase kinase kinase ANP1-like [K20606; EC 2.7.11.25]
  120163956: mitogen-activated protein kinase kinase kinase ANP1-like [K20606; EC 2.7.11.25]
  120167256: mitogen-activated protein kinase kinase kinase ANP1-like [K20606; EC 2.7.11.25]
  120132451: mitogen-activated protein kinase kinase 3-like isoform X1 [K20607; EC 2.7.12.2]
  120208372: mitogen-activated protein kinase kinase 3-like [K20607; EC 2.7.12.2]
  120153263: serine/threonine-protein kinase OXI1-like [K20714; EC 2.7.11.1]
  120164949: serine/threonine-protein kinase OXI1-like [K20714; EC 2.7.11.1]
  120200939: serine/threonine-protein kinase OXI1-like [K20714; EC 2.7.11.1]
  120194746: mitogen-activated protein kinase kinase kinase 18-like [K20716]
  120198484: mitogen-activated protein kinase kinase kinase 18-like [K20716]
  120202391: mitogen-activated protein kinase kinase kinase 18-like [K20716]
  120117355: mitogen-activated protein kinase kinase kinase YODA-like [K20717; EC 2.7.11.25]
  120158672: mitogen-activated protein kinase kinase kinase YODA-like [K20717; EC 2.7.11.25]
  120168698: mitogen-activated protein kinase kinase kinase YODA-like isoform X1 [K20717; EC 2.7.11.25]
  120198792: mitogen-activated protein kinase kinase kinase YODA-like [K20717; EC 2.7.11.25]
  120214329: mitogen-activated protein kinase kinase kinase YODA-like isoform X1 [K20717; EC 2.7.11.25]
  120167842: LRR receptor-like serine/threonine-protein kinase ERECTA [K20718; EC 2.7.11.1]
  120205172: LRR receptor-like serine/threonine-protein kinase ERL2 [K20718; EC 2.7.11.1]
  120209554: LOW QUALITY PROTEIN: LRR receptor-like serine/threonine-protein kinase ERL1 [K20718; EC 2.7.11.1]
  120210969: nuclear speckle RNA-binding protein B-like isoform X1 [K20725]
  120159394: protein RTE1-HOMOLOG-like [K20726]
  120185590: protein RTE1-HOMOLOG-like [K20726]
  120196685: protein RTE1-HOMOLOG-like [K20726]
  120212526: protein RTE1-HOMOLOG-like [K20726]
  120207509: protein EPIDERMAL PATTERNING FACTOR 2-like [K20729]
  120114402: 1-aminocyclopropane-1-carboxylate synthase-like [K20772; EC 4.4.1.14]
  120123602: 1-aminocyclopropane-1-carboxylate synthase-like [K20772; EC 4.4.1.14]
  120125776: 1-aminocyclopropane-1-carboxylate synthase-like [K20772; EC 4.4.1.14]
  120127418: 1-aminocyclopropane-1-carboxylate synthase-like [K20772; EC 4.4.1.14]
  120132884: 1-aminocyclopropane-1-carboxylate synthase-like [K20772; EC 4.4.1.14]
  120140468: 1-aminocyclopropane-1-carboxylate synthase-like [K20772; EC 4.4.1.14]
  120141053: 1-aminocyclopropane-1-carboxylate synthase-like [K20772; EC 4.4.1.14]
  120146373: 1-aminocyclopropane-1-carboxylate synthase-like [K20772; EC 4.4.1.14]
  120155229: 1-aminocyclopropane-1-carboxylate synthase-like [K20772; EC 4.4.1.14]
  120173238: 1-aminocyclopropane-1-carboxylate synthase-like [K20772; EC 4.4.1.14]
  120186829: 1-aminocyclopropane-1-carboxylate synthase-like [K20772; EC 4.4.1.14]
  120193725: 1-aminocyclopropane-1-carboxylate synthase-like [K20772; EC 4.4.1.14]
  120208090: 1-aminocyclopropane-1-carboxylate synthase-like [K20772; EC 4.4.1.14]

This pathway is MAPK signaling pathway - plant - Hibiscus syriacus (Rose-of-Sharon).
KEGG pathway hsyr04016
Class: Environmental Information Processing > Signal transduction
